Isopentenyl diphosphate biosynthesis via DXP pathway in Pelistega suis

Class: Isoprenoid biosynthesis. Proteins placed by automatic annotation (unreviewed entries).

Sub-pathway: isopentenyl diphosphate from 1-deoxy-D-xylulose 5-phosphate
Step 1 of 6: 1-deoxy-D-xylulose-5-phosphate reductoisomerase (EC 1.1.1.267). Genes: dxr (HKX39_04640, A0A849P340)
  2-C-methyl-D-erythritol 4-phosphate + NADP(+) = 1-deoxy-D-xylulose 5-phosphate + NADPH + H(+) [RHEA:13717]
Step 2 of 6: 2-C-methyl-D-erythritol 4-phosphate cytidylyltransferase (EC 2.7.7.60). Genes: HKX39_02545 (A0A849NZX3)
  2-C-methyl-D-erythritol 4-phosphate + CTP + H(+) = 4-CDP-2-C-methyl-D-erythritol + diphosphate [RHEA:13429]
Step 3 of 6: 4-(cytidine 5'-diphospho)-2-C-methyl-D-erythritol kinase (EC 2.7.1.148). Genes: ispE (HKX39_07170, A0A849P2R0)
  4-CDP-2-C-methyl-D-erythritol + ATP = 4-CDP-2-C-methyl-D-erythritol 2-phosphate + ADP + H(+) [RHEA:18437]
Step 4 of 6: 2-C-methyl-D-erythritol 2,4-cyclodiphosphate synthase (EC 4.6.1.12). Genes: ispF (HKX39_02550, A0A849P105)
  4-CDP-2-C-methyl-D-erythritol 2-phosphate = 2-C-methyl-D-erythritol 2,4-cyclic diphosphate + CMP [RHEA:23864]
Step 5 of 6: (E)-4-hydroxy-3-methylbut-2-enyl-diphosphate synthase (flavodoxin) (EC 1.17.7.3). Genes: ispG (HKX39_03885, A0A849P6D9)
  (2E)-4-hydroxy-3-methylbut-2-enyl diphosphate + oxidized [flavodoxin] + H2O + 2 H(+) = 2-C-methyl-D-erythritol 2,4-cyclic diphosphate + reduced [flavodoxin] [RHEA:43604]
Step 6 of 6: 4-hydroxy-3-methylbut-2-enyl diphosphate reductase (EC 1.17.7.4). Genes: ispH (HKX39_08025, A0A849P9B8)
  dimethylallyl diphosphate + 2 oxidized [2Fe-2S]-[ferredoxin] + H2O = (2E)-4-hydroxy-3-methylbut-2-enyl diphosphate + 2 reduced [2Fe-2S]-[ferredoxin] + 2 H(+) [RHEA:24825]
  isopentenyl diphosphate + 2 oxidized [2Fe-2S]-[ferredoxin] + H2O = (2E)-4-hydroxy-3-methylbut-2-enyl diphosphate + 2 reduced [2Fe-2S]-[ferredoxin] + 2 H(+) [RHEA:24488]
